Phenylalanine metabolism - Cebus imitator (Panamanian white-faced capuchin)
KEGG pathway cimi00360
Organism: Cebus imitator (Panamanian white-faced capuchin) (Eukaryotes > Animals > Mammals > Primates)
The steps and any description are KEGG's general ones. This genome's genes are matched to them by orthology.
Class: Metabolism > Amino acid metabolism

## Reactions
- Phenylpyruvate <=> L-Phenylalanine. L-Phenylalanine + 2-Oxoglutarate <=> Phenylpyruvate + L-Glutamate (R00694, EC 2.6.1.1, 2.6.1.5). Catalysed by tyrosine aminotransferase: TAT (108311662); aspartate aminotransferase, cytoplasmic: GOT1L1 (108309875), GOT1 (108306276); aspartate aminotransferase, mitochondrial: GOT2 (108285398).
- Phenylpyruvate => 2-Hydroxyphenylacetate. Phenylpyruvate + Oxygen <=> 2-Hydroxyphenylacetate + CO2 (R01372, EC 1.13.11.27). Catalysed by 4-hydroxyphenylpyruvate dioxygenase: HPD (108315145).
- Phenylacetaldehyde <=> Phenylacetic acid. Phenylacetaldehyde + NAD+ + H2O <=> Phenylacetic acid + NADH + H+ (R02536, EC 1.2.1.5). Catalysed by aldehyde dehydrogenase (NAD(P)+): ALDH3B1 (108310173), ALDH3B2 (108310180), ALDH3A1 (108293486).
- Phenylacetaldehyde <=> Phenylacetic acid. Phenylacetaldehyde + NADP+ + H2O <=> Phenylacetic acid + NADPH + H+ (R02537, EC 1.2.1.5). Catalysed by aldehyde dehydrogenase (NAD(P)+): ALDH3B1, ALDH3B2, ALDH3A1.
- Phenylpyruvate <=> 2-Hydroxy-3-phenylpropenoate (R01378, EC 5.3.2.1). Catalysed by phenylpyruvate tautomerase: MIF (108282240).
- L-Phenylalanine => Phenylpyruvate. L-Phenylalanine + H2O + Oxygen <=> Phenylpyruvate + Ammonia + Hydrogen peroxide (R00689, EC 1.4.3.2). Catalysed by L-amino-acid oxidase: IL4I1 (108292015).
- L-Phenylalanine => Phenethylamine. L-Phenylalanine <=> Phenethylamine + CO2 (R00699, EC 4.1.1.28). Catalysed by aromatic-L-amino-acid/L-tryptophan decarboxylase: DDC (108296297).
- Phenethylamine <=> Phenylacetaldehyde. Phenethylamine + Oxygen + H2O <=> Phenylacetaldehyde + Ammonia + Hydrogen peroxide (R02613, EC 1.4.3.21, 1.4.3.4). Catalysed by monoamine oxidase: MAOB (108285070), MAOA (108285071); primary-amine oxidase: AOC3 (108289800), AOC2 (108289801).
- L-Phenylalanine => L-Tyrosine. Tetrahydrobiopterin + L-Phenylalanine + Oxygen <=> Dihydrobiopterin + L-Tyrosine + H2O (R01795, EC 1.14.16.1). Catalysed by phenylalanine-4-hydroxylase: 108312344, 108294863.

## Compounds on the reference map, across all species
Pyruvate; Acetyl-CoA; Succinate; L-Phenylalanine; L-Tyrosine; Acetaldehyde; Succinyl-CoA; Fumarate; Phenylpyruvate; trans-Cinnamate; Benzoyl-CoA; Phenylacetyl-CoA; 2-Hydroxy-2,4-pentadienoate; Phenylacetaldehyde; 4-Hydroxyphenylacetate; 3-(2-Hydroxyphenyl)propanoate; trans-2-Hydroxycinnamate; alpha-Oxo-benzeneacetic acid; 3-Oxoadipyl-CoA; D-Phenylalanine; 2-Phenylacetamide; 2-Hydroxy-3-phenylpropenoate; N-Acetyl-L-phenylalanine; 4-Hydroxy-2-oxopentanoate; 3-(2,3-Dihydroxyphenyl)propanoate; Phenylacetylglutamine; 2-Hydroxy-6-oxonona-2,4-diene-1,9-dioate; Phenethylamine; 3-Hydroxyphenylacetate; Phenylacetylglycine; Phenyllactate; Phenylpropanoate; 2-Hydroxyphenylacetate; Phenylethyl alcohol; 2,6-Dihydroxyphenylacetate; Phenylacetic acid; 3-(3-Hydroxyphenyl)propanoic acid; cis-3-(Carboxy-ethyl)-3,5-cyclo-hexadiene-1,2-diol; trans-3-Hydroxycinnamate; cis-3-(3-Carboxyethenyl)-3,5-cyclohexadiene-1,2-diol; trans-2,3-Dihydroxycinnamate; 2-Hydroxy-6-ketononatrienedioate; 5-Carboxy-2-pentenoyl-CoA; (3S)-3-Hydroxyadipyl-CoA; Phenylglyoxylyl-CoA; 3-Oxo-5,6-dehydrosuberyl-CoA; 3-Oxo-5,6-dehydrosuberyl-CoA semialdehyde; 2-Oxepin-2(3H)-ylideneacetyl-CoA; 2-(1,2-Epoxy-1,2-dihydrophenyl)acetyl-CoA

## Related pathways
- Glycolysis / Gluconeogenesis; Citrate cycle (TCA cycle); Tyrosine metabolism; Phenylalanine, tyrosine and tryptophan biosynthesis
